Lipopolysaccharide biosynthesis - Dichelobacter nodosus
KEGG pathway dno00540
Organism: Dichelobacter nodosus (Prokaryotes > Bacteria > other Gammaproteobacteria > Dichelobacter)
The steps and any description are KEGG's general ones. This genome's genes are matched to them by orthology.
Class: Metabolism > Glycan biosynthesis and metabolism

KDO2-lipid A biosynthesis, Raetz pathway, LpxL-LpxM type (module M00060, partly present)
(1) UDP-N-acetyl-alpha-D-glucosamine => UDP-3-O-(3-hydroxytetradecanoyl)-N-acetylglucosamine. (3R)-3-Hydroxytetradecanoyl-[acyl-carrier protein] + UDP-N-acetyl-alpha-D-glucosamine <=> Acyl-carrier protein + UDP-3-O-(3-hydroxytetradecanoyl)-N-acetylglucosamine (R04567, EC 2.3.1.129). Catalysed by UDP-N-acetylglucosamine acyltransferase: lpxA (DNO_0685).
(2) UDP-3-O-(3-hydroxytetradecanoyl)-N-acetylglucosamine => UDP-3-O-(3-hydroxytetradecanoyl)-D-glucosamine. UDP-3-O-(3-hydroxytetradecanoyl)-N-acetylglucosamine + H2O <=> UDP-3-O-(3-hydroxytetradecanoyl)-D-glucosamine + Acetate (R04587, EC 3.5.1.108). Catalysed by UDP-3-O-[3-hydroxymyristoyl] N-acetylglucosamine deacetylase: lpxC (DNO_0975).
(3) UDP-3-O-(3-hydroxytetradecanoyl)-D-glucosamine => UDP-2,3-bis(3-hydroxytetradecanoyl)glucosamine. UDP-3-O-(3-hydroxytetradecanoyl)-D-glucosamine + (3R)-3-Hydroxytetradecanoyl-[acyl-carrier protein] <=> UDP-2,3-bis(3-hydroxytetradecanoyl)glucosamine + Acyl-carrier protein (R04550, EC 2.3.1.191). Catalysed by UDP-3-O-[3-hydroxymyristoyl] glucosamine N-acyltransferase: lpxD (DNO_0683).
(4) UDP-2,3-bis(3-hydroxytetradecanoyl)glucosamine => Lipid X. UDP-2,3-bis(3-hydroxytetradecanoyl)glucosamine + H2O <=> UMP + Lipid X (R04549, EC 3.6.1.54). Catalysed by UDP-2,3-diacylglucosamine hydrolase: lpxH (DNO_0211).
(5) UDP-2,3-bis(3-hydroxytetradecanoyl)glucosamine + Lipid X => Lipid A disaccharide. UDP-2,3-bis(3-hydroxytetradecanoyl)glucosamine + Lipid X <=> UDP + Lipid A disaccharide (R04606, EC 2.4.1.182). Catalysed by lipid-A-disaccharide synthase: lpxB (DNO_0686).
(6) Lipid A disaccharide => 2,3,2'3'-Tetrakis(3-hydroxytetradecanoyl)-D-glucosaminyl-1,6-beta-D-glucosamine 1,4'-bisphosphate. ATP + Lipid A disaccharide <=> ADP + 2,3,2'3'-Tetrakis(3-hydroxytetradecanoyl)-D-glucosaminyl-1,6-beta-D-glucosamine 1,4'-bisphosphate (R04657, EC 2.7.1.130). Catalysed by tetraacyldisaccharide 4'-kinase: lpxK (DNO_0843).
(7) 2,3,2'3'-Tetrakis(3-hydroxytetradecanoyl)-D-glucosaminyl-1,6-beta-D-glucosamine 1,4'-bisphosphate => 3-Deoxy-D-manno-octulosonyl-lipid IV(A). 2,3,2'3'-Tetrakis(3-hydroxytetradecanoyl)-D-glucosaminyl-1,6-beta-D-glucosamine 1,4'-bisphosphate + CMP-3-deoxy-D-manno-octulosonate <=> 3-Deoxy-D-manno-octulosonyl-lipid IV(A) + CMP (R04658, EC 2.4.99.12). Catalysed by 3-deoxy-D-manno-octulosonic-acid transferase: kdtA (DNO_1296).
(8) 3-Deoxy-D-manno-octulosonyl-lipid IV(A) => KDO2-lipid IVA. 3-Deoxy-D-manno-octulosonyl-lipid IV(A) + CMP-3-deoxy-D-manno-octulosonate <=> KDO2-lipid IVA + CMP (R05074, EC 2.4.99.13). Catalysed by 3-deoxy-D-manno-octulosonic-acid transferase: kdtA.
(9) KDO2-lipid IVA => Lauroyl-KDO2-lipid IV(A). Dodecanoyl-[acyl-carrier protein] + KDO2-lipid IVA <=> Lauroyl-KDO2-lipid IV(A) + Acyl-carrier protein (R05146, EC 2.3.1.241). Catalysed by Kdo2-lipid IVA lauroyltransferase/acyltransferase: DNO_0998.
(10) Lauroyl-KDO2-lipid IV(A) => KDO2-lipid A. Reaction R05075. No gene is listed for this step.

Further reactions
- 1-Dephospho-KDO2-lipid A => 1-PEtN-KDO2-lipid A. Phosphatidylethanolamine + 1-Dephospho-KDO2-lipid A <=> Diacylglycerol + 1-PEtN-KDO2-lipid A (R12202, EC 2.7.8.43). Catalysed by lipid A ethanolaminephosphotransferase: DNO_0530.
- KDO2-lipid A => KDO2-lipid A 1-(2-aminoethyl diphosphate). Phosphatidylethanolamine + KDO2-lipid A <=> Diacylglycerol + KDO2-lipid A 1-(2-aminoethyl diphosphate) (R11555, EC 2.7.8.43). Catalysed by lipid A ethanolaminephosphotransferase: DNO_0530.
- KDO2-lipid A 1-(2-aminoethyl diphosphate) => KDO2-lipid A 1,4'-bis(2-aminoethyl diphosphate). Phosphatidylethanolamine + KDO2-lipid A 1-(2-aminoethyl diphosphate) <=> Diacylglycerol + KDO2-lipid A 1,4'-bis(2-aminoethyl diphosphate) (R11557, EC 2.7.8.43). Catalysed by lipid A ethanolaminephosphotransferase: DNO_0530.
- D-Arabinose 5-phosphate => 3-Deoxy-D-manno-octulosonate 8-phosphate. 3-Deoxy-D-manno-octulosonate 8-phosphate + Orthophosphate <=> Phosphoenolpyruvate + D-Arabinose 5-phosphate + H2O (R03254, EC 2.5.1.55). Catalysed by 2-dehydro-3-deoxyphosphooctonate aldolase (KDO 8-P synthase): kdsA (DNO_0361).
- 3-Deoxy-D-manno-octulosonate => CMP-3-deoxy-D-manno-octulosonate. CTP + 3-Deoxy-D-manno-octulosonate <=> Diphosphate + CMP-3-deoxy-D-manno-octulosonate (R03351, EC 2.7.7.38). Catalysed by 3-deoxy-manno-octulosonate cytidylyltransferase (CMP-KDO synthetase): kdsB (DNO_0304).
- Sedoheptulose 7-phosphate <=> D-glycero-beta-D-manno-Heptose 7-phosphate (R05645, EC 5.3.1.28). Catalysed by D-sedoheptulose 7-phosphate isomerase: gmhA (DNO_0290).
- D-glycero-beta-D-manno-Heptose 7-phosphate => D-glycero-beta-D-manno-Heptose 1,7-bisphosphate. ATP + D-glycero-beta-D-manno-Heptose 7-phosphate <=> ADP + D-glycero-beta-D-manno-Heptose 1,7-bisphosphate (R05646, EC 2.7.1.167). Catalysed by D-beta-D-heptose 7-phosphate kinase / D-beta-D-heptose 1-phosphate adenosyltransferase: rfaE (DNO_0095).
- D-glycero-beta-D-manno-Heptose 1,7-bisphosphate => D-glycero-beta-D-manno-Heptose 1-phosphate. D-glycero-beta-D-manno-Heptose 1,7-bisphosphate + H2O <=> D-glycero-beta-D-manno-Heptose 1-phosphate + Orthophosphate (R05647, EC 3.1.3.82). Catalysed by D-glycero-D-manno-heptose 1,7-bisphosphate phosphatase: DNO_1059.
- D-glycero-beta-D-manno-Heptose 1-phosphate => ADP-D-glycero-beta-D-manno-heptose. ATP + D-glycero-beta-D-manno-Heptose 1-phosphate <=> Diphosphate + ADP-D-glycero-beta-D-manno-heptose (R05644, EC 2.7.7.70). Catalysed by D-beta-D-heptose 7-phosphate kinase / D-beta-D-heptose 1-phosphate adenosyltransferase: rfaE.
- Sedoheptulose 7-phosphate <=> D-glycero-alpha-D-manno-Heptose 7-phosphate (R09769, EC 5.3.1.28). Catalysed by D-sedoheptulose 7-phosphate isomerase: gmhA.
- D-glycero-alpha-D-manno-Heptose 1,7-bisphosphate => D-glycero-alpha-D-manno-Heptose 1-phosphate. D-glycero-alpha-D-manno-Heptose 1,7-bisphosphate + H2O <=> D-glycero-alpha-D-manno-Heptose 1-phosphate + Orthophosphate (R09771, EC 3.1.3.83). Catalysed by D-glycero-D-manno-heptose 1,7-bisphosphate phosphatase: DNO_1059.
- Octadecanoyl-[acyl-carrier protein] + H. pylori KDO2-lipid IVA <=> Stearoyl-KDO2-lipid IVA + Acyl-carrier protein (R12193, EC 2.3.1.-). Catalysed by Kdo2-lipid IVA lauroyltransferase/acyltransferase: DNO_0998.
- D-Arabinose 5-phosphate <=> D-Ribulose 5-phosphate (R01530, EC 5.3.1.13). Catalysed by arabinose-5-phosphate isomerase: DNO_0536.
- 3-Deoxy-D-manno-octulosonyl-lipid IV(A) + CMP-3-deoxy-D-manno-octulosonate <=> Di[3-deoxy-D-manno-octulosonyl]-lipid IV(A) + CMP (R06285, EC 2.4.99.13). Catalysed by 3-deoxy-D-manno-octulosonic-acid transferase: kdtA.

Other genes on the map
- DNO_1031: heptosyl transferase I [K02841; EC 2.4.99.23]
- DNO_0791: O-antigen ligase [K02847; EC 2.4.99.26]
